AGORA2 Staphylococcus succinus subsp succinus DSM 14617: Glycine, serine, alanine, and threonine metabolism
Organism: Staphylococcus succinus subsp succinus DSM 14617
23 reactions and 23 genes.

- L-aspartate + ATP → 4-Phospho-L-aspartate + ADP in the cytosol. aspartate kinase, irreversible, encoded by AA913_RS03590 or AA913_RS09610.
- L-Aspartate 4-semialdehyde + NADP+ + phosphate ⇌ 4-Phospho-L-aspartate + H+ + NADPH in the cytosol. aspartate-semialdehyde dehydrogenase (EC 1.2.1.11), encoded by AA913_RS09605. MetaNetX MNXR832.
- Choline + NAD+ → betaine aldehyde + H+ + NADH in the cytosol. choline dehydrogenase (EC 1.1.1.-, 1.1.1.1), encoded by AA913_RS09975. Rhea 33054; KEGG R08557; MetaNetX MNXR96697.
- betaine aldehyde + H2O + NAD+ → glycine betaine + 2 H+ + NADH in the cytosol. betaine-aldehyde dehydrogenase (EC 1.2.1.8), encoded by AA913_RS09970. Rhea 15308; KEGG R02565; MetaNetX MNXR96237.
- betaine aldehyde + H2O + NADP+ → glycine betaine + 2 H+ + NADPH in the cytosol. betaine-aldehyde dehydrogenase (EC 1.2.1.8), encoded by AA913_RS09970. Rhea 30070; KEGG R02566; MetaNetX MNXR96238.
- L-homoserine + NAD+ ⇌ L-Aspartate 4-semialdehyde + H+ + NADH in the cytosol. homoserine dehydrogenase (NADH) (EC 1.1.1.3), encoded by AA913_RS03595. MetaNetX MNXR3044.
- L-homoserine + NADP+ ⇌ L-Aspartate 4-semialdehyde + H+ + NADPH in the cytosol. homoserine dehydrogenase (NADPH) (EC 1.1.1.3), encoded by AA913_RS03595. MetaNetX MNXR3045.
- ATP + L-homoserine → ADP + H+ + O-phosphonato-L-homoserine(2-) in the cytosol. homoserine kinase (EC 2.7.1.39), encoded by AA913_RS03605. Rhea 13988; KEGG R01771; MetaNetX MNXR100737.
- H2O + O-phosphonato-L-homoserine(2-) → phosphate + L-threonine in the cytosol. Threonine Synthase (EC 4.2.3.1), encoded by AA913_RS03600. KEGG R01466; MetaNetX MNXR104846.
- NAD+ + L-threonine → L-2-amino-3-oxobutanoic acid + H+ + NADH in the cytosol. L-threonine dehydrogenase (EC 1.1.1.103), encoded by AA913_RS11105. MetaNetX MNXR69968.
- L-threonine → 2-Oxobutanoate + Ammonium in the cytosol. L-Threonine Deaminase (EC 4.3.1.19), encoded by AA913_RS13370. KEGG R00996; MetaNetX MNXR104714.
- 3-Phospho-D-glycerate + NAD+ ⇌ 3-phosphonatooxypyruvate(3-) + H+ + NADH in the cytosol. 3-Phospho-D-glycerateNAD+ 2-oxidoreductase (EC 1.1.1.95), encoded by AA913_RS05770. MetaNetX MNXR4184.
- 3-phosphonatooxypyruvate(3-) + L-glutamate → 2-Oxoglutarate + O-Phospho-L-serine in the cytosol. Phosphoserine Transaminase (EC 2.6.1.52), encoded by AA913_RS05765. Rhea 14332; KEGG R04173; MetaNetX MNXR103225.
- H2O + O-Phospho-L-serine → phosphate + L-serine in the cytosol. Phosphoserine Phosphatase (L-Serine) (EC 3.1.3.3), encoded by AA913_RS05775. Rhea 21211; KEGG R00582; MetaNetX MNXR103260.
- L-serine + 5,6,7,8-Tetrahydrofolate → Glycine + H2O + 5,10-Methylenetetrahydrofolate in the cytosol. glycine hydroxymethyltransferase, encoded by AA913_RS11455.
- Glycine + H+ + Lipoylprotein → S-Aminomethyldihydrolipoylprotein + CO2 in the cytosol. glycine-cleavage complex (EC 1.4.4.2), encoded by AA913_RS04845 or AA913_RS04850. MetaNetX MNXR55549.
- S-Aminomethyldihydrolipoylprotein + 5,6,7,8-Tetrahydrofolate → Dihydrolipolprotein + 5,10-Methylenetetrahydrofolate + Ammonium in the cytosol. glycine cleavage complex (EC 2.1.2.10), encoded by AA913_RS08590 and AA913_RS04855. MetaNetX MNXR82977.
- Dihydrolipolprotein + NAD+ → H+ + Lipoylprotein + NADH in the cytosol. glycine-cleavage complex (EC 1.8.1.4), encoded by (AA913_RS08590 and unknown gene) or (AA913_RS08590 and AA913_RS04850 and AA913_RS04845). MetaNetX MNXR2572.
- Acetyl-CoA + Glycine → L-2-amino-3-oxobutanoic acid + CoA in the cytosol. glycine C-acetyltransferase irreversible, encoded by AA913_RS10960.
- Pyruvate + L-serine ⇌ L-alanine + 3-hydroxypyruvate in the cytosol. serine-pyruvate aminotransferase (EC 2.6.1.51), encoded by AA913_RS06535 and AA913_RS06535. KEGG R00585; MetaNetX MNXR104504.
- H+ + 3-hydroxypyruvate + NADH ⇌ D-glycerate + NAD+ in the cytosol. glycerate dehydrogenase (EC 1.1.1.29), encoded by AA913_RS08850 or AA913_RS00550. MetaNetX MNXR2769.
- H+ + 3-hydroxypyruvate + NADPH ⇌ D-glycerate + NADP+ in the cytosol. Glycerate dehydrogenase (NADP) (EC 1.1.1.79, 1.1.1.81), encoded by AA913_RS08850 or AA913_RS00550. MetaNetX MNXR3016.
- D-serine → Ammonium + Pyruvate in the cytosol. d_Serine deaminase (EC 4.3.1.18), encoded by AA913_RS01325. MetaNetX MNXR84189.

Genes: AA913_RS09605, AA913_RS03590, AA913_RS09610, AA913_RS09970, AA913_RS09975, AA913_RS04845, AA913_RS04850, AA913_RS08590, AA913_RS04855, AA913_RS11455, AA913_RS10960, AA913_RS08850, AA913_RS00550, AA913_RS03595, AA913_RS03605, AA913_RS05770, AA913_RS05765, AA913_RS05775, AA913_RS01325, AA913_RS06535, AA913_RS11105, AA913_RS13370, AA913_RS03600